N-acetylneuraminate metabolism in Actinomadura logoneensis

Class: Amino-sugar metabolism. Proteins placed by automatic annotation (unreviewed entries).

Other members. Genes: DZF91_16535 (A0A372JL54)
